Glycine biosynthesis in Polynucleobacter meluiroseus

Class: Amino-acid biosynthesis. Proteins placed by automatic annotation (unreviewed entries).

Sub-pathway: glycine from L-serine
Step 1 of 1: glycine hydroxymethyltransferase (EC 2.1.2.1). Genes: glyA (SAMN06295945_1432, A0A240E0U8)
  (6R)-5,10-methylene-5,6,7,8-tetrahydrofolate + glycine + H2O = (6S)-5,6,7,8-tetrahydrofolate + L-serine [RHEA:15481]
